Organism: Nocardia coubleae. Proteins placed by automatic annotation (unreviewed entries).

Other members. Genes: HGA10_20095 (A0A846W953)

Pathway: acetoin degradation (ketone degradation) in Nocardia coubleae.
